Organism: Solanum lycopersicum
Source: LycoCyc Gramene table (computationally predicted pathway/genome database)

Reaction steps:
1. L-homoserine + ammonia => L-canaline
   no enzyme is linked to this step in the database
2. L-canaline + carbamoyl phosphate => O-ureido-L-homoserine + phosphate (EC 2.1.3)
   enzyme: ornithine carbamoyltransferase, encoded by SGN-U575134, SGN-U575137, SGN-U575133, SGN-U575136, SGN-U594401
3. O-ureido-L-homoserine + L-aspartate + ATP => H+ + canavaninosuccinate + AMP + diphosphate (EC 6.3.4.5)
   enzyme: argininosuccinate synthase, encoded by SGN-U594499, SGN-U571375
4. canavaninosuccinate => L-canavanine + fumarate (EC 4.3.2.1)
   enzyme: argininosuccinate lyase, encoded by SGN-U569657

Genes (8): SGN-U575134, SGN-U575137, SGN-U575133, SGN-U575136, SGN-U594401, SGN-U594499, SGN-U571375, SGN-U569657

The pathway described above is: canavanine biosynthesis

Identifier: PWY-5
Pathway class: Non-Protein Amino Acid Biosynthesis
Expected taxonomic range: Fabaceae
Evidence in the reference record: computational

Summary (from the reference record of this pathway):
Over 200 non-protein amino acids are present in plants. Many occur in free forms while some are detected in peptide conjugates. Many have toxic properties. The role of non-protein amino acids in plants has been proposed to include serving as defense compounds against predators, as storage forms of carbon and nitrogen, and as detoxification products. Canavanine is a structural analog of arginine. It accumulates in many legumes, but limited strictly to the Lotoideae subdivision of Leguminosae. Canavanine can accumulate in the seeds of such plants for more than 10% of the seed dry weight, and accounts for 90% of the seed nitrogen of free amino acids. Catabolism of canavanine supports primary metabolism of the developing plants. The catabolic intermediate of canavanine, canaline, is toxic, and can hinder predators of canavanine-producing plants. The canavanine biosynthesis pathway is analogous to the animal Krebs-Henseleit ornithine-urea cycle. Feeding experiments demonstrated the existence of enzyme activities of canaline-dependent ornithine carbamyltransferase, ureidohomoserine-dependent argininosuccinate synthetase, and canavaninosuccinate-dependent argininosuccinate lyase in Canavalia lineate. The canaline-dependent ornithine carbamyltransferase has been purified subsequently. The synthesis of ureidohomoserine is probably the rate-limiting step. Due to the deleterious nature of canaline and its low natural abundance, it was speculated that canaline is not a significant precursor of canavanine biosynthesis. Canaline may be derived from homoserine. There is not yet any evidence that homoserine is converted to canaline. On the other hand, canaline reductase catalyzes the irreversible conversion of canaline to homoserine. This pathway operates in chloroplasts. Feeding canaline to isolated chloroplasts yielded a 2.2-fold increase of canavanine content. Both canaline-dependent ornithine carbamyltransferase and ureidohomoserine dependent argininosuccinate synthetase were reported localized in chloroplasts.
